Photosystem II in Capsella grandiflora

Organism: Capsella grandiflora. PlantSEED functional roles with their genes and reactions; genes were assigned by protein similarity to curated Arabidopsis enzymes.

Photosystem II CP22 protein PsbS
  genes: Cagra.9941s0001.1
  2 H2O + 2 Plastoquinone A + 4 hn <=> O2 + 2 Plastoquinol-9
Photosystem II oxygen evolving complex protein PsbP
  genes: Cagra.1671s0292.1, Cagra.6622s0014.1
  2 H2O + 2 Plastoquinone A + 4 hn <=> O2 + 2 Plastoquinol-9
Photosystem II oxygen evolving complex protein PsbQ
  genes: Cagra.1981s0013.1, Cagra.1062s0009.1
  2 H2O + 2 Plastoquinone A + 4 hn <=> O2 + 2 Plastoquinol-9
Photosystem II protein Psb27
  genes: Cagra.0897s0022.1
  2 H2O + 2 Plastoquinone A + 4 hn <=> O2 + 2 Plastoquinol-9
Photosystem II protein PsbTn
  genes: Cagra.1399s0003.1, Cagra.2675s0009.1
  2 H2O + 2 Plastoquinone A + 4 hn <=> O2 + 2 Plastoquinol-9
Photosystem II protein PsbX
  genes: Cagra.0757s0002.1
  2 H2O + 2 Plastoquinone A + 4 hn <=> O2 + 2 Plastoquinol-9
Photosystem II protein PsbY
  genes: Cagra.2261s0009.1
  2 H2O + 2 Plastoquinone A + 4 hn <=> O2 + 2 Plastoquinol-9
Photosystem II stability/assembly factor HCF136/Ycf48
  genes: Cagra.5163s0010.1
  2 H2O + 2 Plastoquinone A + 4 hn <=> O2 + 2 Plastoquinol-9
Putative chaperon-like protein Ycf39 for quinone binding in Photosystem II
  genes: Cagra.2350s0069.1
  2 H2O + 2 Plastoquinone A + 4 hn <=> O2 + 2 Plastoquinol-9

Class: Energy

MetaCyc pathways covered: photosynthesis light reactions